EMBL GEMs Methylophilus methylotrophus DSM 46235 ATCC 53528: Polyprenyl Metabolism
Organism: Methylophilus methylotrophus DSM 46235 ATCC 53528
3 reactions and 2 genes.
The model file names no subsystems; reactions are grouped by the subsystem or pathway that their identifiers have in BiGG, VMH, KEGG or MetaCyc, so a group may be only a fragment of its pathway.

1. Decaprenyl synthase, EC 2.5.1.91
   Farnesyl diphosphate + 7 Isopentenyl diphosphate → 7 Diphosphate + All trans Decaprenyl diphosphate  (cytosol)
   Genes: WP_018985646.1

2. Undecaprenyl-diphosphate synthase
   Isopentenyl diphosphate + All trans Decaprenyl diphosphate → Diphosphate + Undecaprenyl diphosphate  (cytosol)
   Genes: WP_018985646.1

3. 2C-methyl-D-erythritol 2,4 cyclodiphosphate dehydratase
   2-C-methyl-D-erythritol 2,4-cyclodiphosphate + H+ → 1-hydroxy-2-methyl-2-(E)-butenyl 4-diphosphate + H2O  (cytosol)
   Genes: WP_026295235.1